# Lipoic acid metabolism - Pseudomonas triclosanedens
KEGG pathway ptrl00785
Organism: Pseudomonas triclosanedens (Prokaryotes > Bacteria > other Gammaproteobacteria > Pseudomonas)
Projected from a reference pathway through KEGG orthologs, so not all of it need apply to this organism.
Only part of this genome's gene assignments is listed here.
Class: Metabolism > Metabolism of cofactors and vitamins

Pyruvate oxidation, pyruvate => acetyl-CoA (module M00307, complete in this genome):
1. Pyruvate + Thiamin diphosphate => 2-(alpha-Hydroxyethyl)thiamine diphosphate. Pyruvate + Thiamin diphosphate <=> 2-(alpha-Hydroxyethyl)thiamine diphosphate + CO2 (R00014, EC 1.2.4.1). Catalysed by pyruvate dehydrogenase E1 component: aceE (OU419_18225), aceE (OU419_25965).
2. 2-(alpha-Hydroxyethyl)thiamine diphosphate + Enzyme N6-(lipoyl)lysine <=> [Dihydrolipoyllysine-residue acetyltransferase] S-acetyldihydrolipoyllysine + Thiamin diphosphate (R03270, EC 1.2.4.1). Catalysed by pyruvate dehydrogenase E1 component: aceE.
3. [Dihydrolipoyllysine-residue acetyltransferase] S-acetyldihydrolipoyllysine => Acetyl-CoA + Enzyme N6-(dihydrolipoyl)lysine. Acetyl-CoA + Enzyme N6-(dihydrolipoyl)lysine <=> CoA + [Dihydrolipoyllysine-residue acetyltransferase] S-acetyldihydrolipoyllysine (R02569, EC 2.3.1.12). Catalysed by pyruvate dehydrogenase E2 component (dihydrolipoyllysine-residue acetyltransferase): aceF (OU419_18230), aceF (OU419_25970).
Alternative to steps 1-3: Pyruvate => Acetyl-CoA. Pyruvate + CoA + NAD+ <=> Acetyl-CoA + CO2 + NADH + H+ (R00209, EC 1.2.1.104). Catalysed by pyruvate dehydrogenase E1 component: aceE; dihydrolipoyl dehydrogenase: lpdA (OU419_12280), lpdA (OU419_13065), lpdA (OU419_17380); pyruvate dehydrogenase E2 component (dihydrolipoyllysine-residue acetyltransferase): aceF.
4. Enzyme N6-(dihydrolipoyl)lysine <=> Enzyme N6-(lipoyl)lysine. Enzyme N6-(dihydrolipoyl)lysine + NAD+ <=> Enzyme N6-(lipoyl)lysine + NADH + H+ (R07618, EC 1.8.1.4). Catalysed by dihydrolipoyl dehydrogenase: lpdA.

Lipoic acid biosynthesis, plants and bacteria, octanoyl-ACP => dihydrolipoyl-E2/H (module M00881, complete in this genome):
1. Octanoyl-[acp] => [Lipoyl-carrier protein E2]-N6-octanoyl-L-lysine. Octanoyl-[acp] + Lipoyl-carrier protein E2 <=> [Lipoyl-carrier protein E2]-N6-octanoyl-L-lysine + Acyl-carrier protein (R12427, EC 2.3.1.181). Catalysed by lipoyl(octanoyl) transferase: lipB (OU419_03830).
2. [Lipoyl-carrier protein E2]-N6-octanoyl-L-lysine => Enzyme N6-(dihydrolipoyl)lysine. [Lipoyl-carrier protein E2]-N6-octanoyl-L-lysine + [Fe-S] cluster scaffold protein carrying a [4Fe-4S]2+ cluster + 2 S-Adenosyl-L-methionine + 2 Reduced [2Fe-2S] ferredoxin + 8 H+ <=> Enzyme N6-(dihydrolipoyl)lysine + [Fe-S] cluster scaffold protein + 2 Hydrogen sulfide + 4 Fe2+ + 2 L-Methionine + 2 5'-Deoxyadenosine + 2 Oxidized [2Fe-2S] ferredoxin (R12423, EC 2.8.1.8). Catalysed by lipoyl synthase: lipA (OU419_03835).
3. From the substrate of step 1: Octanoyl-[acp] => [Glycine cleavage system H]-N6-octanoyl-L-lysine. Octanoyl-[acp] + Glycine cleavage system H <=> [Glycine cleavage system H]-N6-octanoyl-L-lysine + Acyl-carrier protein (R12428, EC 2.3.1.181). Catalysed by lipoyl(octanoyl) transferase: lipB.
4. [Glycine cleavage system H]-N6-octanoyl-L-lysine => Dihydrolipoylprotein. [Glycine cleavage system H]-N6-octanoyl-L-lysine + [Fe-S] cluster scaffold protein carrying a [4Fe-4S]2+ cluster + 2 S-Adenosyl-L-methionine + 2 Reduced [2Fe-2S] ferredoxin + 8 H+ <=> Dihydrolipoylprotein + [Fe-S] cluster scaffold protein + 2 Hydrogen sulfide + 4 Fe2+ + 2 L-Methionine + 2 5'-Deoxyadenosine + 2 Oxidized [2Fe-2S] ferredoxin (R12424, EC 2.8.1.8). Catalysed by lipoyl synthase: lipA.

Glycine cleavage system (module M00621, complete in this genome):
1. Glycine + Lipoylprotein <=> [Protein]-S8-aminomethyldihydrolipoyllysine + CO2 (R03425, EC 1.4.4.2). Catalysed by glycine cleavage system P protein (glycine dehydrogenase): gcvP (OU419_01890).
2. [Protein]-S8-aminomethyldihydrolipoyllysine + Tetrahydrofolate <=> Dihydrolipoylprotein + 5,10-Methylenetetrahydrofolate + Ammonia (R04125, EC 2.1.2.10). Catalysed by glycine cleavage system T protein (aminomethyltransferase): gcvT (OU419_01880).
3. Dihydrolipoylprotein <=> Lipoylprotein. Dihydrolipoylprotein + NAD+ <=> Lipoylprotein + NADH + H+ (R03815, EC 1.8.1.4). Catalysed by dihydrolipoyl dehydrogenase: lpdA.
4. From the substrate of step 2: Glycine + Tetrahydrofolate => Ammonia + 5,10-Methylenetetrahydrofolate. Glycine + Tetrahydrofolate + NAD+ <=> 5,10-Methylenetetrahydrofolate + Ammonia + CO2 + NADH + H+ (R01221, EC 1.4.1.27). Catalysed by glycine cleavage system P protein (glycine dehydrogenase): gcvP; dihydrolipoyl dehydrogenase: lpdA; glycine cleavage system T protein (aminomethyltransferase): gcvT; glycine cleavage system H protein: gcvH (OU419_01885), OU419_24710.

Further reactions:
Links Enzyme N6-(dihydrolipoyl)lysine + 2-Methylpropanoyl-CoA and [Dihydrolipoyllysine-residue (2-methylpropanoyl)transferase] S-(2-methylpropanoyl)dihydrolipoyllysine. 2-Methylpropanoyl-CoA + Enzyme N6-(dihydrolipoyl)lysine <=> CoA + [Dihydrolipoyllysine-residue (2-methylpropanoyl)transferase] S-(2-methylpropanoyl)dihydrolipoyllysine (R02662, EC 2.3.1.168). Catalysed by 2-oxoisovalerate dehydrogenase E2 component (dihydrolipoyl transacylase): OU419_13070.
Links Enzyme N6-(dihydrolipoyl)lysine + (S)-2-Methylbutanoyl-CoA and [Dihydrolipoyllysine-residue (2-methylpropanoyl)transferase] S-(2-methylbutanoyl)dihydrolipoyllysine. (S)-2-Methylbutanoyl-CoA + Enzyme N6-(dihydrolipoyl)lysine <=> CoA + [Dihydrolipoyllysine-residue (2-methylpropanoyl)transferase] S-(2-methylbutanoyl)dihydrolipoyllysine (R03174, EC 2.3.1.168). Catalysed by 2-oxoisovalerate dehydrogenase E2 component (dihydrolipoyl transacylase): OU419_13070.
Links Enzyme N6-(dihydrolipoyl)lysine + 3-Methylbutanoyl-CoA and [Dihydrolipoyllysine-residue (2-methylpropanoyl)transferase] S-(3-methylbutanoyl)dihydrolipoyllysine. 3-Methylbutanoyl-CoA + Enzyme N6-(dihydrolipoyl)lysine <=> CoA + [Dihydrolipoyllysine-residue (2-methylpropanoyl)transferase] S-(3-methylbutanoyl)dihydrolipoyllysine (R04097, EC 2.3.1.168). Catalysed by 2-oxoisovalerate dehydrogenase E2 component (dihydrolipoyl transacylase): OU419_13070.
2-Oxoglutarate + Thiamin diphosphate => 3-Carboxy-1-hydroxypropyl-ThPP. 2-Oxoglutarate + Thiamin diphosphate <=> 3-Carboxy-1-hydroxypropyl-ThPP + CO2 (R00621, EC 1.2.4.2). Catalysed by 2-oxoglutarate dehydrogenase E1 component: OU419_17390.
3-Carboxy-1-hydroxypropyl-ThPP + Enzyme N6-(lipoyl)lysine <=> [Dihydrolipoyllysine-residue succinyltransferase] S-succinyldihydrolipoyllysine + Thiamin diphosphate (R03316, EC 1.2.4.2). Catalysed by 2-oxoglutarate dehydrogenase E1 component: OU419_17390.
Links Thiamin diphosphate + 3-Methyl-2-oxobutanoic acid and 2-Methyl-1-hydroxypropyl-ThPP. 3-Methyl-2-oxobutanoic acid + Thiamin diphosphate <=> 2-Methyl-1-hydroxypropyl-ThPP + CO2 (R07599, EC 1.2.4.4). Catalysed by 2-oxoisovalerate dehydrogenase E1 component subunit alpha: OU419_13080; 2-oxoisovalerate dehydrogenase E1 component subunit beta: OU419_13075.
Links 2-Methyl-1-hydroxypropyl-ThPP + Enzyme N6-(lipoyl)lysine and Thiamin diphosphate + [Dihydrolipoyllysine-residue (2-methylpropanoyl)transferase] S-(2-methylpropanoyl)dihydrolipoyllysine. 2-Methyl-1-hydroxypropyl-ThPP + Enzyme N6-(lipoyl)lysine <=> [Dihydrolipoyllysine-residue (2-methylpropanoyl)transferase] S-(2-methylpropanoyl)dihydrolipoyllysine + Thiamin diphosphate (R07600, EC 1.2.4.4). Catalysed by 2-oxoisovalerate dehydrogenase E1 component subunit alpha: OU419_13080; 2-oxoisovalerate dehydrogenase E1 component subunit beta: OU419_13075.
Links Thiamin diphosphate + 4-Methyl-2-oxopentanoate and 3-Methyl-1-hydroxybutyl-ThPP. 4-Methyl-2-oxopentanoate + Thiamin diphosphate <=> 3-Methyl-1-hydroxybutyl-ThPP + CO2 (R07601, EC 1.2.4.4). Catalysed by 2-oxoisovalerate dehydrogenase E1 component subunit alpha: OU419_13080; 2-oxoisovalerate dehydrogenase E1 component subunit beta: OU419_13075.
Links 3-Methyl-1-hydroxybutyl-ThPP + Enzyme N6-(lipoyl)lysine and Thiamin diphosphate + [Dihydrolipoyllysine-residue (2-methylpropanoyl)transferase] S-(3-methylbutanoyl)dihydrolipoyllysine. 3-Methyl-1-hydroxybutyl-ThPP + Enzyme N6-(lipoyl)lysine <=> [Dihydrolipoyllysine-residue (2-methylpropanoyl)transferase] S-(3-methylbutanoyl)dihydrolipoyllysine + Thiamin diphosphate (R07602, EC 1.2.4.4). Catalysed by 2-oxoisovalerate dehydrogenase E1 component subunit alpha: OU419_13080; 2-oxoisovalerate dehydrogenase E1 component subunit beta: OU419_13075.
Links Thiamin diphosphate + (S)-3-Methyl-2-oxopentanoic acid and 2-Methyl-1-hydroxybutyl-ThPP. (S)-3-Methyl-2-oxopentanoic acid + Thiamin diphosphate <=> 2-Methyl-1-hydroxybutyl-ThPP + CO2 (R07603, EC 1.2.4.4). Catalysed by 2-oxoisovalerate dehydrogenase E1 component subunit alpha: OU419_13080; 2-oxoisovalerate dehydrogenase E1 component subunit beta: OU419_13075.
Links 2-Methyl-1-hydroxybutyl-ThPP + Enzyme N6-(lipoyl)lysine and Thiamin diphosphate + [Dihydrolipoyllysine-residue (2-methylpropanoyl)transferase] S-(2-methylbutanoyl)dihydrolipoyllysine. 2-Methyl-1-hydroxybutyl-ThPP + Enzyme N6-(lipoyl)lysine <=> [Dihydrolipoyllysine-residue (2-methylpropanoyl)transferase] S-(2-methylbutanoyl)dihydrolipoyllysine + Thiamin diphosphate (R07604, EC 1.2.4.4). Catalysed by 2-oxoisovalerate dehydrogenase E1 component subunit alpha: OU419_13080; 2-oxoisovalerate dehydrogenase E1 component subunit beta: OU419_13075.
[Dihydrolipoyllysine-residue succinyltransferase] S-glutaryldihydrolipoyllysine => Enzyme N6-(dihydrolipoyl)lysine + Glutaryl-CoA. Glutaryl-CoA + Enzyme N6-(dihydrolipoyl)lysine <=> CoA + [Dihydrolipoyllysine-residue succinyltransferase] S-glutaryldihydrolipoyllysine (R02571, EC 2.3.1.61). Catalysed by 2-oxoglutarate dehydrogenase E2 component (dihydrolipoamide succinyltransferase): odhB (OU419_17385).
[Dihydrolipoyllysine-residue succinyltransferase] S-succinyldihydrolipoyllysine => Succinyl-CoA + Enzyme N6-(dihydrolipoyl)lysine. Succinyl-CoA + Enzyme N6-(dihydrolipoyl)lysine <=> CoA + [Dihydrolipoyllysine-residue succinyltransferase] S-succinyldihydrolipoyllysine (R02570, EC 2.3.1.61). Catalysed by 2-oxoglutarate dehydrogenase E2 component (dihydrolipoamide succinyltransferase): odhB.

Modules complete in this genome:
Glycine cleavage system (M00621)
Pyruvate oxidation, pyruvate => acetyl-CoA (M00307)
Lipoic acid biosynthesis, plants and bacteria, octanoyl-ACP => dihydrolipoyl-E2/H (M00881)
